Chromatin organisation > DNA methylation > RNA-directed DNA methylation (RdDM) pathway > ribonuclease (RTL2)
Lotus japonicus, MapMan bin assignment (PLAZA 5.0)

Identifier: 12.5.1.12
Parent bin: Chromatin organisation > DNA methylation > RNA-directed DNA methylation (RdDM) pathway

Genes assigned to this bin (2):
- Lj5g0016531
- LjContig00272g0000787
